# Vesicle trafficking > post-Golgi trafficking > vesicle tethering > RAB-GTPase membrane association > RAB-GTPase geranylgeranyltransferase (RGT) complex

Organism: Setaria viridis
Source: MapMan bin assignment (PLAZA 5.0)

Vesicle trafficking > post-Golgi trafficking > vesicle tethering > RAB-GTPase membrane association > RAB-GTPase geranylgeranyltransferase (RGT) complex > subunit alpha (1):
- LOC117852600 (geranylgeranyl transferase type-2 subunit alpha 1)

Vesicle trafficking > post-Golgi trafficking > vesicle tethering > RAB-GTPase membrane association > RAB-GTPase geranylgeranyltransferase (RGT) complex > subunit beta (1):
- LOC117860877 (geranylgeranyl transferase type-2 subunit beta 1)

Vesicle trafficking > post-Golgi trafficking > vesicle tethering > RAB-GTPase membrane association > RAB-GTPase geranylgeranyltransferase (RGT) complex > accessory subunit (2):
- LOC117833613 (rab escort protein 1)
- Sevir.6G139101

Identifier: 22.3.4.4.1
Parent bin: Vesicle trafficking > post-Golgi trafficking > vesicle tethering > RAB-GTPase membrane association
Child terms with annotated genes: Vesicle trafficking > post-Golgi trafficking > vesicle tethering > RAB-GTPase membrane association > RAB-GTPase geranylgeranyltransferase (RGT) complex > subunit alpha (1); Vesicle trafficking > post-Golgi trafficking > vesicle tethering > RAB-GTPase membrane association > RAB-GTPase geranylgeranyltransferase (RGT) complex > subunit beta (1); Vesicle trafficking > post-Golgi trafficking > vesicle tethering > RAB-GTPase membrane association > RAB-GTPase geranylgeranyltransferase (RGT) complex > accessory subunit (2)
